One subsystem of 1796606.3 (emmamglass/ProbioticsAndWomensHealth), a genome-scale metabolic model of Cupriavidus nantongensis: 3 reactions and 11 genes.
The model file names no subsystems; reactions are grouped by the subsystem or pathway that their identifiers have in BiGG, VMH, KEGG or MetaCyc, so a group may be only a fragment of its pathway.
Gene identifiers with a prefix, such as cti:RALTA_B2189, appear to be sequence matches in KEGG and can belong to other species.

1. Retinol Dehydrogenase, EC 1.1.1.1, 1.1.1.105
   Retinol + NAD ⇌ Retinal + NADH + H+  (cytosol)
   Genes: cti:RALTA_B2189 or pshi:SAMEA2665130_1592 or cbw:RR42_s3388 or cti:RALTA_B1113 or acac:EYQ97_13520 or ppul:RO07_19970 or rpe:RPE_2019 or pact:CA264_20025 or efi:OG1RF_10106 or bxe:Bxe_B2518

2. Retinol: Nadp+ Oxidoreductase, EC 1.1.1.-, 1.1.1.300
   NADP + Retinol ⇌ NADPH + H+ + Retinal  (cytosol)
   Genes: mad:HP15_3924

3. rxn11894, EC 1.1.1.-
   9-cis-Retinol + NADP ⇌ 9-cis-Retinal + NADPH + H+  (cytosol)
   Genes: mad:HP15_3924

Subsystem: Retinol metabolism